KEGG_BRCA1-ASSOCIATED_RING_DOMAIN_PROTEIN_1
Populus trichocarpa, PlantGSEA

BRCA1-associated RING domain protein 1

Genes (1):
Potri.002G259000
